Pathway: Purine metabolism - Citrobacter portucalensis
KEGG pathway cpot00230
Organism: Citrobacter portucalensis (Prokaryotes > Bacteria > Enterobacteria > Citrobacter)
Genes are placed on KEGG's reference pathway by orthology. The organism may not use every step.
Class: Metabolism > Nucleotide metabolism

De novo purine biosynthesis, PRPP + glutamine => IMP (module M00048, complete in this genome)
(1) 5-Phospho-alpha-D-ribose 1-diphosphate + L-Glutamine => 5-Phosphoribosylamine. 5-Phosphoribosylamine + Diphosphate + L-Glutamate <=> L-Glutamine + 5-Phospho-alpha-D-ribose 1-diphosphate + H2O (R01072, EC 2.4.2.14). Catalysed by amidophosphoribosyltransferase: purF (FOB25_18730).
(2) 5-Phosphoribosylamine => 5'-Phosphoribosylglycinamide. ATP + 5-Phosphoribosylamine + Glycine <=> ADP + Orthophosphate + 5'-Phosphoribosylglycinamide (R04144, EC 6.3.4.13). Catalysed by phosphoribosylamine---glycine ligase: purD (FOB25_09910).
(3) 5'-Phosphoribosylglycinamide => 5'-Phosphoribosyl-N-formylglycinamide. 10-Formyltetrahydrofolate + 5'-Phosphoribosylglycinamide <=> Tetrahydrofolate + 5'-Phosphoribosyl-N-formylglycinamide (R04325, EC 2.1.2.2). Catalysed by phosphoribosylglycinamide formyltransferase 1: purN (FOB25_18000). Alternatively: Formate + ATP + 5'-Phosphoribosylglycinamide <=> ADP + Orthophosphate + 5'-Phosphoribosyl-N-formylglycinamide (R06974, EC 6.3.1.21). Catalysed by phosphoribosylglycinamide formyltransferase 2: purT (FOB25_21545).
(4) 5'-Phosphoribosyl-N-formylglycinamide => 2-(Formamido)-N1-(5'-phosphoribosyl)acetamidine. ATP + 5'-Phosphoribosyl-N-formylglycinamide + L-Glutamine + H2O <=> ADP + Orthophosphate + 2-(Formamido)-N1-(5'-phosphoribosyl)acetamidine + L-Glutamate (R04463, EC 6.3.5.3). Catalysed by phosphoribosylformylglycinamidine synthase: purL (FOB25_17685).
(5) 2-(Formamido)-N1-(5'-phosphoribosyl)acetamidine => Aminoimidazole ribotide. ATP + 2-(Formamido)-N1-(5'-phosphoribosyl)acetamidine <=> ADP + Orthophosphate + Aminoimidazole ribotide (R04208, EC 6.3.3.1). Catalysed by phosphoribosylformylglycinamidine cyclo-ligase: purM (FOB25_18005).
(6) Aminoimidazole ribotide => 5-Carboxyamino-1-(5-phospho-D-ribosyl)imidazole. ATP + Aminoimidazole ribotide + HCO3- <=> ADP + Orthophosphate + 5-Carboxyamino-1-(5-phospho-D-ribosyl)imidazole (R07404, EC 6.3.4.18). Catalysed by 5-(carboxyamino)imidazole ribonucleotide synthase: purK (FOB25_05185).
(7) 5-Carboxyamino-1-(5-phospho-D-ribosyl)imidazole <=> 1-(5-Phospho-D-ribosyl)-5-amino-4-imidazolecarboxylate (R07405, EC 5.4.99.18). Catalysed by 5-(carboxyamino)imidazole ribonucleotide mutase: purE (FOB25_05180).
(8) 1-(5-Phospho-D-ribosyl)-5-amino-4-imidazolecarboxylate <=> 1-(5'-Phosphoribosyl)-5-amino-4-(N-succinocarboxamide)-imidazole. ATP + 1-(5-Phospho-D-ribosyl)-5-amino-4-imidazolecarboxylate + L-Aspartate <=> ADP + Orthophosphate + 1-(5'-Phosphoribosyl)-5-amino-4-(N-succinocarboxamide)-imidazole (R04591, EC 6.3.2.6). Catalysed by phosphoribosylaminoimidazole-succinocarboxamide synthase: purC (FOB25_18080).
(9) 1-(5'-Phosphoribosyl)-5-amino-4-(N-succinocarboxamide)-imidazole <=> 1-(5'-Phosphoribosyl)-5-amino-4-imidazolecarboxamide. 1-(5'-Phosphoribosyl)-5-amino-4-(N-succinocarboxamide)-imidazole <=> Fumarate + 1-(5'-Phosphoribosyl)-5-amino-4-imidazolecarboxamide (R04559, EC 4.3.2.2). Catalysed by adenylosuccinate lyase: purB (FOB25_01805).
(10) 1-(5'-Phosphoribosyl)-5-amino-4-imidazolecarboxamide => 1-(5'-Phosphoribosyl)-5-formamido-4-imidazolecarboxamide. 10-Formyltetrahydrofolate + 1-(5'-Phosphoribosyl)-5-amino-4-imidazolecarboxamide <=> Tetrahydrofolate + 1-(5'-Phosphoribosyl)-5-formamido-4-imidazolecarboxamide (R04560, EC 2.1.2.3). Catalysed by phosphoribosylaminoimidazolecarboxamide formyltransferase / IMP cyclohydrolase: purH (FOB25_09905).
(11) 1-(5'-Phosphoribosyl)-5-formamido-4-imidazolecarboxamide <=> IMP. IMP + H2O <=> 1-(5'-Phosphoribosyl)-5-formamido-4-imidazolecarboxamide (R01127, EC 3.5.4.10). Catalysed by phosphoribosylaminoimidazolecarboxamide formyltransferase / IMP cyclohydrolase: purH.

Guanine ribonucleotide biosynthesis, IMP => GDP,GTP (module M00050, complete in this genome)
(1) IMP => Xanthosine 5'-phosphate. IMP + NAD+ + H2O <=> Xanthosine 5'-phosphate + NADH + H+ (R01130, EC 1.1.1.205). Catalysed by IMP dehydrogenase: guaB (FOB25_17965).
(2) Xanthosine 5'-phosphate => GMP. ATP + Xanthosine 5'-phosphate + Ammonia <=> AMP + Diphosphate + GMP (R01230, EC 6.3.5.2). Catalysed by GMP synthase (glutamine-hydrolysing): guaA (FOB25_17970), FOB25_18330. Alternatively: ATP + Xanthosine 5'-phosphate + L-Glutamine + H2O <=> AMP + Diphosphate + GMP + L-Glutamate (R01231, EC 6.3.5.2). Catalysed by GMP synthase (glutamine-hydrolysing): guaA, FOB25_18330.
(3) GMP <=> GDP. ATP + GMP <=> ADP + GDP (R00332, EC 2.7.4.8). Catalysed by guanylate kinase: FOB25_11860.
(4) GDP <=> GTP. ATP + GDP <=> ADP + GTP (R00330, EC 2.7.4.6). Catalysed by nucleoside-diphosphate kinase: FOB25_17905.

Adenine ribonucleotide biosynthesis, IMP => ADP,ATP (module M00049, complete in this genome)
(1) IMP => N6-(1,2-Dicarboxyethyl)-AMP. GTP + IMP + L-Aspartate <=> GDP + Orthophosphate + N6-(1,2-Dicarboxyethyl)-AMP (R01135, EC 6.3.4.4). Catalysed by adenylosuccinate synthase: purA (FOB25_08900).
(2) N6-(1,2-Dicarboxyethyl)-AMP => AMP. N6-(1,2-Dicarboxyethyl)-AMP <=> Fumarate + AMP (R01083, EC 4.3.2.2). Catalysed by adenylosuccinate lyase: purB.
(3) AMP <=> ADP. ATP + AMP <=> 2 ADP (R00127, EC 2.7.4.3). Catalysed by adenylate kinase: FOB25_05355.
(4) ADP <=> ATP. ATP + NDP <=> ADP + Nucleoside triphosphate (R00331, EC 2.7.4.6). Catalysed by nucleoside-diphosphate kinase: FOB25_17905.

Deoxyribonucleotide biosynthesis, ADP/GDP/CDP/UDP => dATP/dGTP/dCTP/dUTP (module M00053, complete in this genome)
(1) ADP => dADP. dADP + Thioredoxin disulfide + H2O <=> Thioredoxin + ADP (R02017, EC 1.17.4.1). Catalysed by ribonucleoside-diphosphate reductase alpha chain: nrdE (FOB25_16905), nrdA (FOB25_19070); ribonucleoside-diphosphate reductase beta chain: nrdF (FOB25_16900), nrdB (FOB25_19065).
(2) dADP <=> dATP. ATP + dADP <=> ADP + dATP (R01137, EC 2.7.4.6). Catalysed by nucleoside-diphosphate kinase: FOB25_17905.
(3) New starting compound: GDP => dGDP. dGDP + Thioredoxin disulfide + H2O <=> GDP + Thioredoxin (R02019, EC 1.17.4.1). Catalysed by ribonucleoside-diphosphate reductase alpha chain: nrdE, nrdA; ribonucleoside-diphosphate reductase beta chain: nrdF, nrdB.
(4) dGDP <=> dGTP. ATP + dGDP <=> ADP + dGTP (R01857, EC 2.7.4.6). Catalysed by nucleoside-diphosphate kinase: FOB25_17905.
(5) New starting compound: CDP => dCDP. dCDP + Thioredoxin disulfide + H2O <=> Thioredoxin + CDP (R02024, EC 1.17.4.1). Catalysed by ribonucleoside-diphosphate reductase alpha chain: nrdE, nrdA; ribonucleoside-diphosphate reductase beta chain: nrdF, nrdB.
(6) dCDP => dCTP. ATP + dCDP <=> ADP + dCTP (R02326, EC 2.7.4.6). Catalysed by nucleoside-diphosphate kinase: FOB25_17905.
(7) New starting compound: UDP => dUDP. dUDP + Thioredoxin disulfide + H2O <=> Thioredoxin + UDP (R02018, EC 1.17.4.1). Catalysed by ribonucleoside-diphosphate reductase alpha chain: nrdE, nrdA; ribonucleoside-diphosphate reductase beta chain: nrdF, nrdB.
(8) dUDP => dUTP. ATP + dUDP <=> ADP + dUTP (R02331, EC 2.7.4.6). Catalysed by nucleoside-diphosphate kinase: FOB25_17905.

Adenine ribonucleotide degradation, AMP => Urate (module M00958, partly present)
(1) AMP => IMP. Reaction R00181. No gene is listed for this step.
(2) IMP => Inosine. IMP + H2O <=> Inosine + Orthophosphate (R01126, EC 3.1.3.5). Catalysed by 5'-nucleotidase: nagD (FOB25_04375); 5'/3'-nucleotidase: surE (FOB25_16390); 5'-nucleotidase / UDP-sugar diphosphatase: FOB25_05325.
(3) From the substrate of step 1: AMP => Adenosine. AMP + H2O <=> Adenosine + Orthophosphate (R00183, EC 3.1.3.5). Catalysed by 5'-nucleotidase: nagD; 5'/3'-nucleotidase: surE; 5'-nucleotidase / UDP-sugar diphosphatase: FOB25_05325.
(4) Adenosine => Inosine. Adenosine + H2O <=> Inosine + Ammonia (R01560, EC 3.5.4.4). Catalysed by adenosine deaminase: FOB25_00415; purine-nucleoside/S-methyl-5'-thioadenosine phosphorylase / adenosine deaminase: pgeF (FOB25_17490).
(5) Inosine <=> Hypoxanthine. Inosine + Orthophosphate <=> Hypoxanthine + alpha-D-Ribose 1-phosphate (R01863, EC 2.4.2.1). Catalysed by purine-nucleoside phosphorylase: xapA (FOB25_18415); purine-nucleoside phosphorylase: deoD (FOB25_02860), deoD (FOB25_07720); purine-nucleoside/S-methyl-5'-thioadenosine phosphorylase / adenosine deaminase: pgeF; purine/pyrimidine-nucleoside phosphorylase: ppnP (FOB25_05870).
(6) Hypoxanthine => Xanthine. Reaction R01768 or R01769. No gene is listed for this step.
(7) Xanthine => Urate. Reaction R02103 or R02107. No gene is listed for this step.

Guanine ribonucleotide degradation, GMP => Urate (module M00959, partly present)
(1) GMP => Guanosine. GMP + H2O <=> Guanosine + Orthophosphate (R01227, EC 3.1.3.5). Catalysed by 5'-nucleotidase: nagD; 5'/3'-nucleotidase: surE; 5'-nucleotidase / UDP-sugar diphosphatase: FOB25_05325.
(2) Guanosine <=> Guanine. Guanosine + Orthophosphate <=> Guanine + alpha-D-Ribose 1-phosphate (R02147, EC 2.4.2.1). Catalysed by purine-nucleoside phosphorylase: xapA; purine-nucleoside phosphorylase: deoD; purine-nucleoside/S-methyl-5'-thioadenosine phosphorylase / adenosine deaminase: pgeF; purine/pyrimidine-nucleoside phosphorylase: ppnP.
(3) Guanine => Xanthine. Reaction R01676. No gene is listed for this step.
(4) Xanthine => Urate. Reaction R02103 or R02107. No gene is listed for this step.

Further reactions
- D-Ribose 5-phosphate => 5-Phospho-alpha-D-ribose 1-diphosphate. ATP + D-Ribose 5-phosphate <=> AMP + 5-Phospho-alpha-D-ribose 1-diphosphate (R01049, EC 2.7.6.1). Catalysed by ribose-phosphate pyrophosphokinase: FOB25_13220, FOB25_22080.
- 1-(5'-Phosphoribosyl)-5-amino-4-imidazolecarboxamide <=> 5-Amino-4-imidazolecarboxyamide. 1-(5'-Phosphoribosyl)-5-amino-4-imidazolecarboxamide + Diphosphate <=> 5-Amino-4-imidazolecarboxyamide + 5-Phospho-alpha-D-ribose 1-diphosphate (R04378, EC 2.4.2.7). Catalysed by adenine phosphoribosyltransferase: FOB25_05380.
- AMP => Adenine. AMP + H2O <=> Adenine + D-Ribose 5-phosphate (R00182, EC 3.2.2.4). Catalysed by AMP nucleosidase: FOB25_02370; pyrimidine/purine-5'-nucleotide nucleosidase: ppnN (FOB25_16215).
- Hypoxanthine => IMP. IMP + Diphosphate <=> Hypoxanthine + 5-Phospho-alpha-D-ribose 1-diphosphate (R01132, EC 2.4.2.8). Catalysed by hypoxanthine phosphoribosyltransferase: FOB25_02335, FOB25_06975.
- Adenine <=> Deoxyadenosine. Deoxyadenosine + Orthophosphate <=> Adenine + 2-Deoxy-D-ribose 1-phosphate (R02557, EC 2.4.2.1). Catalysed by purine-nucleoside phosphorylase: xapA; purine-nucleoside phosphorylase: deoD.
- dAMP <=> dADP. ATP + dAMP <=> ADP + dADP (R01547, EC 2.7.4.3). Catalysed by adenylate kinase: FOB25_05355.
- dAMP <=> Deoxyadenosine. dAMP + H2O <=> Deoxyadenosine + Orthophosphate (R02088, EC 3.1.3.5, 3.1.3.89). Catalysed by 5'-nucleotidase: nagD; 5'/3'-nucleotidase: surE; 5'-deoxynucleotidase: FOB25_18835; 5'-nucleotidase / UDP-sugar diphosphatase: FOB25_05325.
- Deoxyadenosine => Deoxyinosine. Deoxyadenosine + H2O <=> Deoxyinosine + Ammonia (R02556, EC 3.5.4.4). Catalysed by adenosine deaminase: FOB25_00415.
- Deoxyinosine <=> Hypoxanthine. Deoxyinosine + Orthophosphate <=> Hypoxanthine + 2-Deoxy-D-ribose 1-phosphate (R02748, EC 2.4.2.1). Catalysed by purine-nucleoside phosphorylase: xapA; purine-nucleoside phosphorylase: deoD.
- AMP <=> Adenine. AMP + Diphosphate <=> Adenine + 5-Phospho-alpha-D-ribose 1-diphosphate (R00190, EC 2.4.2.7). Catalysed by adenine phosphoribosyltransferase: FOB25_05380.
- Inosine <=> IMP. ATP + Inosine <=> ADP + IMP (R01131, EC 2.7.1.73). Catalysed by inosine kinase: FOB25_05340.
- Adenosine <=> Adenine. Adenosine + Orthophosphate <=> Adenine + alpha-D-Ribose 1-phosphate (R01561, EC 2.4.2.1). Catalysed by purine-nucleoside phosphorylase: xapA; purine-nucleoside phosphorylase: deoD; purine-nucleoside/S-methyl-5'-thioadenosine phosphorylase / adenosine deaminase: pgeF; purine/pyrimidine-nucleoside phosphorylase: ppnP.
- Xanthine => Xanthosine 5'-phosphate. Xanthosine 5'-phosphate + Diphosphate <=> Xanthine + 5-Phospho-alpha-D-ribose 1-diphosphate (R02142, EC 2.4.2.22, 2.4.2.8). Catalysed by hypoxanthine phosphoribosyltransferase: FOB25_02335, FOB25_06975; xanthine phosphoribosyltransferase: FOB25_06410.
- Xanthosine 5'-phosphate => Xanthosine. Xanthosine 5'-phosphate + H2O <=> Xanthosine + Orthophosphate (R02719, EC 3.1.3.5). Catalysed by 5'-nucleotidase: nagD; 5'/3'-nucleotidase: surE; 5'-nucleotidase / UDP-sugar diphosphatase: FOB25_05325.
- Xanthosine <=> Xanthine. Xanthosine + Orthophosphate <=> Xanthine + alpha-D-Ribose 1-phosphate (R02297, EC 2.4.2.1). Catalysed by purine-nucleoside phosphorylase: xapA; purine-nucleoside phosphorylase: deoD; purine/pyrimidine-nucleoside phosphorylase: ppnP.
- Urea => HCO3- + Ammonia. Urea + 2 H2O <=> HCO3- + 2 Ammonia (R13420, EC 3.5.1.5). Catalysed by urease subunit alpha: ureC (FOB25_14880); urease subunit beta: FOB25_14885; urease subunit gamma: FOB25_14890.
- Carbamoyl phosphate => HCO3- + Ammonia. ATP + Ammonia + HCO3- <=> ADP + Carbamoyl phosphate + H2O (R00150, EC 2.7.2.2). Catalysed by carbamate kinase: FOB25_15895.
- P1,P4-Bis(5'-adenosyl)tetraphosphate => ADP. P1,P4-Bis(5'-adenosyl)tetraphosphate + H2O <=> 2 ADP (R00125, EC 3.6.1.41). Catalysed by bis(5'-nucleosyl)-tetraphosphatase (symmetrical): apaH (FOB25_07395).
- ATP => AMP. ATP + H2O <=> AMP + Diphosphate (R00087, EC 3.6.1.9). Catalysed by nucleoside triphosphate diphosphatase: mazG (FOB25_16285).
- ATP => 3',5'-Cyclic AMP. ATP <=> 3',5'-Cyclic AMP + Diphosphate (R00089, EC 4.6.1.1). Catalysed by adenylate cyclase, class 1: cyaA (FOB25_10965).
- 3',5'-Cyclic AMP => AMP. 3',5'-Cyclic AMP + H2O <=> AMP (R00191, EC 3.1.4.53). Catalysed by 3',5'-cyclic-AMP phosphodiesterase: cpdA (FOB25_15025).
- ATP => dATP. ATP + Formate <=> dATP + CO2 + H2O (R11634, EC 1.1.98.6). Catalysed by ribonucleoside-triphosphate reductase (formate): nrdD (FOB25_08580).
- GMP => IMP. IMP + Ammonia + NADP+ <=> GMP + NADPH + H+ (R01134, EC 1.7.1.7). Catalysed by GMP reductase: FOB25_07120.
- GMP <=> Guanosine. ATP + Guanosine <=> ADP + GMP (R01228, EC 2.7.1.73). Catalysed by inosine kinase: FOB25_05340.
- Guanine => GMP. GMP + Diphosphate <=> Guanine + 5-Phospho-alpha-D-ribose 1-diphosphate (R01229, EC 2.4.2.22, 2.4.2.8). Catalysed by hypoxanthine phosphoribosyltransferase: FOB25_02335, FOB25_06975; xanthine phosphoribosyltransferase: FOB25_06410.
- dGTP => dGMP. dGTP + H2O <=> dGMP + Diphosphate (R01855, EC 3.6.1.-). Catalysed by XTP/dITP diphosphohydrolase: FOB25_15490.
- dGMP <=> Deoxyguanosine. dGMP + H2O <=> Deoxyguanosine + Orthophosphate (R01968, EC 3.1.3.5, 3.1.3.89). Catalysed by 5'-nucleotidase: nagD; 5'/3'-nucleotidase: surE; 5'-deoxynucleotidase: FOB25_18835; 5'-nucleotidase / UDP-sugar diphosphatase: FOB25_05325.
- dGMP <=> dGDP. ATP + dGMP <=> ADP + dGDP (R02090, EC 2.7.4.8). Catalysed by guanylate kinase: FOB25_11860.
- N6-Succino-2-amino-2'-deoxyadenylate => dZMP. N6-Succino-2-amino-2'-deoxyadenylate <=> dZMP + Fumarate (R12851, EC 4.3.2.2). Catalysed by adenylosuccinate lyase: purB.
- dZMP => dZDP. dZMP + ATP <=> dZDP + ADP (R12852, EC 2.7.4.8). Catalysed by guanylate kinase: FOB25_11860.
- dZDP => dZTP. dZDP + ATP <=> dZTP + ADP (R12853, EC 2.7.4.6). Catalysed by nucleoside-diphosphate kinase: FOB25_17905.
- Deoxyguanosine <=> Guanine. Deoxyguanosine + Orthophosphate <=> Guanine + 2-Deoxy-D-ribose 1-phosphate (R01969, EC 2.4.2.1). Catalysed by purine-nucleoside phosphorylase: xapA; purine-nucleoside phosphorylase: deoD.
- dGTP => Deoxyguanosine. dGTP + H2O <=> Deoxyguanosine + Triphosphate (R01856, EC 3.1.5.1). Catalysed by dGTPase: FOB25_06780.
- GTP => GMP. GTP + H2O <=> GMP + Diphosphate (R00426, EC 3.6.1.9). Catalysed by nucleoside triphosphate diphosphatase: mazG.
- GTP => Guanosine 3'-diphosphate 5'-triphosphate. ATP + GTP <=> AMP + Guanosine 3'-diphosphate 5'-triphosphate (R00429, EC 2.7.6.5). Catalysed by GTP pyrophosphokinase: relA (FOB25_16280); GTP diphosphokinase / guanosine-3',5'-bis(diphosphate) 3'-diphosphatase: spoT (FOB25_11850); GTP pyrophosphokinase: FOB25_17430.
- Guanosine 3'-diphosphate 5'-triphosphate <=> Guanosine 3',5'-bis(diphosphate). Guanosine 3'-diphosphate 5'-triphosphate + H2O <=> Guanosine 3',5'-bis(diphosphate) + Orthophosphate (R03409, EC 3.6.1.11, 3.6.1.40). Catalysed by exopolyphosphatase / guanosine-5'-triphosphate,3'-diphosphate pyrophosphatase: gppA (FOB25_11095), ppx (FOB25_17990).
- Guanosine 3',5'-bis(diphosphate) <=> GDP. Guanosine 3',5'-bis(diphosphate) + H2O <=> GDP + Diphosphate (R00336, EC 3.1.7.2). Catalysed by GTP diphosphokinase / guanosine-3',5'-bis(diphosphate) 3'-diphosphatase: spoT.
- GTP => 3',5'-Cyclic GMP. GTP <=> 3',5'-Cyclic GMP + Diphosphate (R00434, EC 4.6.1.1). Catalysed by adenylate cyclase, class 1: cyaA.
- GTP => dGTP. GTP + Formate <=> dGTP + CO2 + H2O (R11633, EC 1.1.98.6). Catalysed by ribonucleoside-triphosphate reductase (formate): nrdD.
- ITP => IDP. ITP + H2O <=> IDP + Orthophosphate (R00719, EC 3.6.1.73). Catalysed by inosine/xanthosine triphosphatase: yjjX (FOB25_07675).
- IDP <=> ITP. ATP + IDP <=> ADP + ITP (R00722, EC 2.7.4.6). Catalysed by nucleoside-diphosphate kinase: FOB25_17905.
- ITP => IMP. ITP + H2O <=> IMP + Diphosphate (R00720, EC 3.6.1.66). Catalysed by XTP/dITP diphosphohydrolase: FOB25_15490; nucleoside triphosphate diphosphatase: mazG.
- ADP-ribose => D-Ribose 5-phosphate. ADP-ribose + H2O <=> AMP + D-Ribose 5-phosphate (R01054, EC 3.6.1.13, 3.6.1.-). Catalysed by ADP-ribose diphosphatase: FOB25_15015; ADP compounds hydrolase: nudE (FOB25_13055).
- alpha-D-Ribose 1-phosphate <=> D-Ribose 5-phosphate (R01057, EC 5.4.2.2, 5.4.2.7). Catalysed by phosphoglucomutase: FOB25_04250; phosphopentomutase: deoB (FOB25_07725).
- XTP => Xanthosine 5'-phosphate. XTP + H2O <=> Xanthosine 5'-phosphate + Diphosphate (R02720, EC 3.6.1.66). Catalysed by XTP/dITP diphosphohydrolase: FOB25_15490.
- dIDP <=> dITP. ATP + dIDP <=> ADP + dITP (R03530, EC 2.7.4.6). Catalysed by nucleoside-diphosphate kinase: FOB25_17905.
- dITP => 2'-Deoxyinosine 5'-phosphate. dITP + H2O <=> 2'-Deoxyinosine 5'-phosphate + Diphosphate (R03531, EC 3.6.1.66). Catalysed by XTP/dITP diphosphohydrolase: FOB25_15490.
- 2',3'-Cyclic AMP => 3'-AMP. 2',3'-Cyclic AMP + H2O <=> 3'-AMP (R03537, EC 3.1.4.16). Catalysed by 2',3'-cyclic-nucleotide 2'-phosphodiesterase / 3'-nucleotidase: cpdB (FOB25_08740).
- 3'-AMP => Adenosine. 3'-AMP + H2O <=> Adenosine + Orthophosphate (R01562, EC 3.1.3.6). Catalysed by 2',3'-cyclic-nucleotide 2'-phosphodiesterase / 3'-nucleotidase: cpdB; 5'/3'-nucleotidase: surE.
- 2',3'-Cyclic GMP => Guanosine 3'-phosphate. 2',3'-Cyclic GMP + H2O <=> Guanosine 3'-phosphate (R05135, EC 3.1.4.16). Catalysed by 2',3'-cyclic-nucleotide 2'-phosphodiesterase / 3'-nucleotidase: cpdB.
- Guanosine 3'-phosphate => Guanosine. Guanosine 3'-phosphate + H2O <=> Guanosine + Orthophosphate (R02148, EC 3.1.3.6). Catalysed by 2',3'-cyclic-nucleotide 2'-phosphodiesterase / 3'-nucleotidase: cpdB; 5'/3'-nucleotidase: surE.
- Sulfate => Adenylyl sulfate. ATP + Sulfate <=> Diphosphate + Adenylyl sulfate (R00529, EC 2.7.7.4). Catalysed by sulfate adenylyltransferase subunit 1: cysN (FOB25_16355); sulfate adenylyltransferase subunit 2: cysD (FOB25_16350).
- Adenylyl sulfate => 3'-Phosphoadenylyl sulfate. ATP + Adenylyl sulfate <=> ADP + 3'-Phosphoadenylyl sulfate (R00509, EC 2.7.1.25). Catalysed by adenylylsulfate kinase: cysC (FOB25_16360).

Modules complete in this genome
- De novo purine biosynthesis, PRPP + glutamine => IMP (M00048)
- Adenine ribonucleotide biosynthesis, IMP => ADP,ATP (M00049)
- Guanine ribonucleotide biosynthesis, IMP => GDP,GTP (M00050)
- Deoxyribonucleotide biosynthesis, ADP/GDP/CDP/UDP => dATP/dGTP/dCTP/dUTP (M00053)
- PRPP biosynthesis, ribose-5P => PRPP (M00005)
